Organism: Brevibacterium jeotgali. Proteins placed by automatic annotation (unreviewed entries).

Sub-pathway: UDP-N-acetyl-alpha-D-glucosamine from N-acetyl-alpha-D-glucosamine 1-phosphate
Step 1 of 1: UDP-N-acetylglucosamine diphosphorylase (EC 2.7.7.23); glucosamine-1-phosphate N-acetyltransferase (EC 2.3.1.157). Genes: glmU (BJEO58_02062, A0A2H1L6D1)
  N-acetyl-alpha-D-glucosamine 1-phosphate + UTP + H(+) = UDP-N-acetyl-alpha-D-glucosamine + diphosphate [RHEA:13509]
  alpha-D-glucosamine 1-phosphate + acetyl-CoA = N-acetyl-alpha-D-glucosamine 1-phosphate + CoA + H(+) [RHEA:13725]

Pathway: UDP-N-acetyl-alpha-D-glucosamine biosynthesis (nucleotide-sugar biosynthesis) in Brevibacterium jeotgali.
